Organism: Cardamine hirsuta
Source: MapMan bin assignment (PLAZA 5.0)

Precursor Z (2):
CARHR001180 CARHR125690

Molybdopterin (3):
CARHR138950, CARHR261140, CARHR268470

Ion insertion (1):
CARHR191850

Modification (1):
CARHR017020

MapMan bin: Coenzyme metabolism > molybdenum cofactor biosynthesis
Identifier: 7.1
Parent bin: Coenzyme metabolism
Child terms with annotated genes: Coenzyme metabolism > molybdenum cofactor biosynthesis > precursor Z biosynthesis (2); Coenzyme metabolism > molybdenum cofactor biosynthesis > molybdopterin biosynthesis (3); Coenzyme metabolism > molybdenum cofactor biosynthesis > molybdenum ion insertion (1); Coenzyme metabolism > molybdenum cofactor biosynthesis > modification (1)
